Organism: Triticum dicoccoides
Source: MapMan bin assignment (PLAZA 5.0)

Module N (6):
TRIDC1BG055220, LOC119292467, TRIDC1AG048530, LOC119363699, LOC119354402, LOC119286883

Module Q (16):
- TRIDC5BG028520
- TRIDC1BG011820
- LOC119303319 (NADH-ubiquinone oxidoreductase subunit 8-like)
- TRIDC4BG024120
- LOC119325109 (NADH-quinone oxidoreductase subunit B 1-like)
- TRIDC2BG031470
- TRIDC1BG023410
- TRIDC3BG005800
- LOC119311982 (NADH-ubiquinone oxidoreductase subunit 8-like)
- TRIDC3AG042440
- TRIDC3BG001750
- TRIDC3BG048390
- TRIDC1BG059540
- TRIDC5AG060110
- TRIDC6BG049910
- TRIDC4AG010630

Module P (26):
- TRIDC2BG041180
- TRIDC2BG038100
- TRIDC1AG016640
- TRIDC3AG058220
- TRIDC7AG054680
- TRIDC7AG024900
- TRIDC5BG060160
- TRIDC4BG024200
- TRIDC6BG036440
- LOC119363925 (NADH-ubiquinone oxidoreductase chain 6-like)
- TRIDC3BG008640
- TRIDC3BG044970
- TRIDC5AG060210
- TRIDC5BG004870
- TRIDC7BG072920
- TRIDC1BG023430
- TRIDC3AG070560
- TRIDC1AG016600
- TRIDC4AG062700
- LOC119298826 (NADH-ubiquinone oxidoreductase chain 3-like)
- LOC119288903 (NADH-ubiquinone oxidoreductase chain 6-like)
- TRIDC6AG016360
- TRIDC3AG024090
- TRIDC7AG015030
- TRIDC4AG062590
- TRIDC7AG054040

Non-core modules (66):
- LOC119324525 (NADH dehydrogenase [ubiquinone] 1 alpha subcomplex subunit 9, mitochondrial-like)
- LOC119285417 (NADH dehydrogenase [ubiquinone] 1 alpha subcomplex subunit 8-B-like)
- TRIDC7BG072750
- TRIDC5BG043660
- TRIDC2AG018410
- TRIDC6AG000020
- TRIDC4AG046770
- LOC119354358 (uncharacterized LOC119354358)
- LOC119277079 (uncharacterized LOC119277079)
- LOC119316718 (gamma carbonic anhydrase-like 2, mitochondrial)
- LOC119318516 (NADH dehydrogenase [ubiquinone] 1 alpha subcomplex subunit 9, mitochondrial-like)
- LOC119337903 (NADH dehydrogenase [ubiquinone] 1 beta subcomplex subunit 9-like)
- LOC119348710 (NADH dehydrogenase [ubiquinone] 1 alpha subcomplex subunit 1-like)
- LOC119362854 (NADH-ubiquinone oxidoreductase 20.9 kDa subunit-like)
- LOC119337858 (probable NADH dehydrogenase [ubiquinone] 1 alpha subcomplex subunit 12)
- LOC119269089 (uncharacterized LOC119269089)
- LOC119303968 (NADH dehydrogenase [ubiquinone] 1 beta subcomplex subunit 7-like)
- LOC119354863 (NADH dehydrogenase [ubiquinone] 1 alpha subcomplex subunit 2-like)
- TRIDC1AG029420
- LOC119353593 (gamma carbonic anhydrase 2, mitochondrial-like)
- LOC119296413 (NADH dehydrogenase [ubiquinone] 1 alpha subcomplex subunit 8-B-like)
- TRIDC1BG037020
- TRIDC1BG061200
- TRIDC4AG067960
- TRIDC7BG000500
- LOC119287042 (uncharacterized LOC119287042)
- TRIDC7BG030990
- LOC119330119 (NADH dehydrogenase [ubiquinone] 1 beta subcomplex subunit 9-like)
- LOC119362759 (gamma carbonic anhydrase 2, mitochondrial-like)
- TRIDC3AG027280
- TRIDC5AG019560
- TRIDC6BG016310
- LOC119273697 (probable NADH dehydrogenase [ubiquinone] 1 alpha subcomplex subunit 12)
- TRIDC1AG031610
- TRIDC5BG066960
- TRIDC4BG000450
- LOC119291855 (NADH dehydrogenase [ubiquinone] 1 beta subcomplex subunit 7-like)
- TRIDC2BG028550
- TRIDC2BG034340
- TRIDC7AG012480
- TRIDC2BG022280
- LOC119294676 (uncharacterized LOC119294676)
- LOC119285492 (probable NADH dehydrogenase [ubiquinone] 1 alpha subcomplex subunit 5, mitochondrial)
- LOC119311607 (uncharacterized LOC119311607)
- TRIDC7AG031300
- LOC119354012 (NADH dehydrogenase [ubiquinone] iron-sulfur protein 4, mitochondrial-like)
- TRIDC7BG027650
- TRIDC7BG023230
- TRIDC6BG033840
- LOC119275956 (gamma carbonic anhydrase 1, mitochondrial-like)
- TRIDC1AG044950
- TRIDC4BG034100
- TRIDC3BG048860
- LOC119284754 (NADH dehydrogenase [ubiquinone] 1 alpha subcomplex subunit 13-B)
- TRIDC6AG030120
- LOC119363992 (NADH dehydrogenase [ubiquinone] 1 alpha subcomplex subunit 2-like)
- TRIDC3AG042820
- LOC119314692 (NADH-ubiquinone oxidoreductase 20.9 kDa subunit-like)
- TRIDC7AG036340
- LOC119302925 (uncharacterized LOC119302925)
- LOC119353681 (NADH-ubiquinone oxidoreductase 20.9 kDa subunit-like)
- LOC119337497 (NADH dehydrogenase [ubiquinone] 1 beta subcomplex subunit 10-B-like)
- TRIDC7AG041500
- TRIDC4BG046300
- TRIDC7AG076080
- TRIDC3BG080770

Assembly (2):
- LOC119304039 (uncharacterized LOC119304039)
- TRIDC4BG055980

MapMan bin: Cellular respiration > oxidative phosphorylation > NADH dehydrogenase complex
Identifier: 2.4.1
Parent bin: Cellular respiration > oxidative phosphorylation
Child terms with annotated genes: Cellular respiration > oxidative phosphorylation > NADH dehydrogenase complex > module N (electron input) (6); Cellular respiration > oxidative phosphorylation > NADH dehydrogenase complex > module Q (electron output) (16); Cellular respiration > oxidative phosphorylation > NADH dehydrogenase complex > module P (proton translocation) (26); Cellular respiration > oxidative phosphorylation > NADH dehydrogenase complex > non-core modules (66); Cellular respiration > oxidative phosphorylation > NADH dehydrogenase complex > assembly (2)
